Gluconeogenesis in Microlunatus phosphovorus NM-1

Genome GCF_000270245.1 (Actinomycetota); 3 of 6 orthologous groups present.

- PpsA, Phosphoenolpyruvate synthase/pyruvate phosphate dikinase (COG0574; EC 2.7.9.1;EC 2.7.9.2): MLP_RS02175 (WP_013861360.1, 789 aa), MLP_RS02345 (WP_013861395.1, 859 aa), MLP_RS05045 (WP_013861936.1, 911 aa), MLP_RS05490 (WP_013862024.1, 889 aa), MLP_RS20620 (WP_013865115.1, 804 aa), MLP_RS25665 (WP_013866151.1, 913 aa)
- Fbp, Fructose-1,6-bisphosphatase (COG0158; EC 3.1.3.11): MLP_RS09485 (WP_041789926.1, 358 aa)
- SuhB, Archaeal fructose-1,6-bisphosphatase (COG0483; EC 3.1.3.11): MLP_RS01075 (WP_013861130.1, 267 aa), MLP_RS06255 (WP_013862180.1, 258 aa), MLP_RS14945 (WP_013863978.1, 294 aa), MLP_RS16005 (WP_231851327.1, 254 aa), MLP_RS17830 (WP_041792893.1, 254 aa)
Not found in this genome: PckA (COG1866), PckG (COG1274), FbpC (COG3855)
